Organism: Oryza sativa ssp. japonica
Source: MapMan bin assignment (PLAZA 5.0)

Genes assigned to this bin (1):
- LOC4330426 (DNA topoisomerase 2)

MapMan bin: Cell cycle organisation > DNA replication > preinitiation > DNA topoisomerase (TOP2)
Identifier: 13.2.1.6
Parent bin: Cell cycle organisation > DNA replication > preinitiation
